Pathway: Ribosome - Clostridium sporogenes
KEGG pathway cld03010
Organism: Clostridium sporogenes (Prokaryotes > Bacteria > Clostridia > Clostridium)
Projected from a reference pathway through KEGG orthologs, so not all of it need apply to this organism.
Class: Genetic Information Processing > Translation

[Genes]
  rrfA (CLSPO_c00080): 16S ribosomal RNA [K01977]
  rrfB (CLSPO_c00470): 16S ribosomal RNA [K01977]
  rrfC (CLSPO_c00520): 16S ribosomal RNA [K01977]
  rrfD (CLSPO_c00600): 16S ribosomal RNA [K01977]
  rrfE (CLSPO_c00660): 16S ribosomal RNA [K01977]
  rrfF (CLSPO_c00710): 16S ribosomal RNA [K01977]
  rrfG (CLSPO_c04470): 16S ribosomal RNA [K01977]
  rrfH (CLSPO_c36860): 16S ribosomal RNA [K01977]
  rrfI (CLSPO_c36910): 16S ribosomal RNA [K01977]
  rrlA (CLSPO_c00090): 23S ribosomal RNA [K01980]
  rrlB (CLSPO_c00480): 23S ribosomal RNA [K01980]
  rrlC (CLSPO_c00530): 23S ribosomal RNA [K01980]
  rrlD (CLSPO_c00610): 23S ribosomal RNA [K01980]
  rrlE (CLSPO_c00670): 23S ribosomal RNA [K01980]
  rrlF (CLSPO_c00720): 23S ribosomal RNA [K01980]
  rrlG (CLSPO_c04500): 23S ribosomal RNA [K01980]
  rrlH (CLSPO_c36840): 23S ribosomal RNA [K01980]
  rrlI (CLSPO_c36900): 23S ribosomal RNA [K01980]
  rrsA (CLSPO_c00100): 5S ribosomal RNA [K01985]
  rrsB (CLSPO_c00490): 5S ribosomal RNA [K01985]
  rrsC (CLSPO_c00540): 5S ribosomal RNA [K01985]
  rrsD (CLSPO_c00620): 5S ribosomal RNA [K01985]
  rrsE (CLSPO_c00680): 5S ribosomal RNA [K01985]
  rrsF (CLSPO_c00730): 5S ribosomal RNA [K01985]
  rrsG (CLSPO_c04510): 5S ribosomal RNA [K01985]
  rrsH (CLSPO_c36830): 5S ribosomal RNA [K01985]
  rrsI (CLSPO_c36890): 5S ribosomal RNA [K01985]
  rpsA (CLSPO_c11590): small subunit ribosomal protein S1 [K02945]
  ispH (CLSPO_c17980): 4-hydroxy-3-methylbut-2-enyl diphosphate reductase IspH [K02945]
  rpsB (CLSPO_c25330): 30S ribosomal protein S2 [K02967]
  rpsC (CLSPO_c36370): 30S ribosomal protein S3 [K02982]
  rpsD2 (CLSPO_c35660): 30S ribosomal protein S4 [K02986]
  rpsD1 (CLSPO_c36150): 30S ribosomal protein S4 [K02986]
  rpsE (CLSPO_c36260): 30S ribosomal protein S5 [K02988]
  rpsF (CLSPO_c38220): 30S ribosomal protein S6 [K02990]
  rpsG (CLSPO_c36470): 30S ribosomal protein S7 [K02992]
  rpsH (CLSPO_c36290): 30S ribosomal protein S8 [K02994]
  rpsI (CLSPO_c36070): 30S ribosomal protein S9 [K02996]
  rpsJ (CLSPO_c36440): 30S ribosomal protein S10 [K02946]
  rpsK (CLSPO_c36160): 30S ribosomal protein S11 [K02948]
  rpsL (CLSPO_c36480): 30S ribosomal protein S12 [K02950]
  rpsM (CLSPO_c36170): 30S ribosomal protein S13 [K02952]
  rpsZ (CLSPO_c36300): 30S ribosomal protein S14 type Z [K02954]
  rpsO (CLSPO_c25130): 30S ribosomal protein S15 [K02956]
  rpsP (CLSPO_c25460): 30S ribosomal protein S16 [K02959]
  rpsQ (CLSPO_c36340): 30S ribosomal protein S17 [K02961]
  rpsR (CLSPO_c38200): 30S ribosomal protein S18 [K02963]
  rpsS (CLSPO_c36390): 30S ribosomal protein S19 [K02965]
  rpsT (CLSPO_c30580): 30S ribosomal protein S20 [K02968]
  CLSPO_c30440: SSU ribosomal protein S21P [K02970]
  rplA (CLSPO_c36540): 50S ribosomal protein L1 [K02863]
  rplB (CLSPO_c36400): 50S ribosomal protein L2 [K02886]
  rplC (CLSPO_c36430): 50S ribosomal protein L3 [K02906]
  rplD (CLSPO_c36420): 50S ribosomal protein L4 [K02926]
  rplE (CLSPO_c36310): 50S ribosomal protein L5 [K02931]
  rplF (CLSPO_c36280): 50S ribosomal protein L6 [K02933]
  CLSPO_c36490: ribosomal protein L7Ae family protein [K07590]
  rplI (CLSPO_c38160): 50S ribosomal protein L9 [K02939]
  rplJ (CLSPO_c36530): 50S ribosomal protein L10 [K02864]
  rplK (CLSPO_c36550): 50S ribosomal protein L11 [K02867]
  rplL (CLSPO_c36520): 50S ribosomal protein L7/L12 [K02935]
  rplM (CLSPO_c36080): 50S ribosomal protein L13 [K02871]
  rplN (CLSPO_c36330): 50S ribosomal protein L14 [K02874]
  rplO (CLSPO_c36240): 50S ribosomal protein L15 [K02876]
  rplP (CLSPO_c36360): 50S ribosomal protein L16 [K02878]
  rplQ (CLSPO_c36130): 50S ribosomal protein L17 [K02879]
  rplR (CLSPO_c36270): 50S ribosomal protein L18 [K02881]
  rplS (CLSPO_c25420): 50S ribosomal protein L19 [K02884]
  rplT (CLSPO_c32350): 50S ribosomal protein L20 [K02887]
  rplU (CLSPO_c30800): 50S ribosomal protein L21 [K02888]
  rplV (CLSPO_c36380): 50S ribosomal protein L22 [K02890]
  rplW (CLSPO_c36410): 50S ribosomal protein L23 [K02892]
  rplX (CLSPO_c36320): 50S ribosomal protein L24 [K02895]
  rplY1 (CLSPO_c32110): 50S ribosomal protein L25 [K02897]
  rplY2 (CLSPO_c33200): 50S ribosomal protein L25 [K02897]
  rpmA (CLSPO_c30780): 50S ribosomal protein L27 [K02899]
  rpmB (CLSPO_c25930): 50S ribosomal protein L28 [K02902]
  rpmC (CLSPO_c36350): 50S ribosomal protein L29 [K02904]
  rpmD (CLSPO_c36250): 50S ribosomal protein L30 [K02907]
  rpmE (CLSPO_c01600): 50S ribosomal protein L31 [K02909]
  rpmF (CLSPO_c25560): 50S ribosomal protein L32 [K02911]
  rpmG (CLSPO_c36580): 50S ribosomal protein L33 [K02913]
  CLSPO_c38430: hypothetical protein [K02914]
  rpmI (CLSPO_c32360): 50S ribosomal protein L35 [K02916]
  CLSPO_c36180: LSU ribosomal protein L36P [K02919]
